Organism: Enterococcus hermanniensis. Proteins placed by automatic annotation (unreviewed entries).

Sub-pathway: L-alanine and anthranilate from L-kynurenine
Step 1 of 1: kynureninase (EC 3.7.1.3). Genes: kynU (RV04_GL001554, A0A1L8TNN5)
  L-kynurenine + H2O = anthranilate + L-alanine + H(+) [RHEA:16813]
  3-hydroxy-L-kynurenine + H2O = 3-hydroxyanthranilate + L-alanine + H(+) [RHEA:25143]

Pathway: L-kynurenine degradation (amino-acid degradation) in Enterococcus hermanniensis.
